MapMan bin: Solute transport > carrier-mediated transport > APC superfamily > borate transporter (BOR)
Species: Acer truncatum
Database: MapMan bin assignment (PLAZA 5.0)
Identifier: 24.2.3.6
Parent bin: Solute transport > carrier-mediated transport > APC superfamily

Genes assigned to this bin (7):
Atru.chr1.3149, Atru.chr1.3150, Atru.chr4.3115, Atru.chr5.922, Atru.chr7.1242, Atru.chr7.2366, Atru.chr9.2486
